MapMan bin: Chromatin organisation > post-translational histone modification > histone acetylation > NuA4 histone acetyltransferase complex > module shared with NuA4/SWR1 complexes > component ARP4
Species: Salvia bowleyana
Database: MapMan bin assignment (PLAZA 5.0)
Identifier: 12.3.1.1.5.1
Parent bin: Chromatin organisation > post-translational histone modification > histone acetylation > NuA4 histone acetyltransferase complex > module shared with NuA4/SWR1 complexes

Genes assigned to this bin (2):
- SalBow5G1565
- SalBow5G1673
